glycerol degradation to butanol

Organism: Streptococcus pneumoniae D39
Source: SPNE373153Cyc 17.0 (computationally predicted pathway/genome database)

Steps:
1. pyruvate + coenzyme A + an oxidized ferredoxin <=> acetyl-CoA + CO2 + a reduced ferredoxin + H+ (EC 1.2.7.1; PYRUFLAVREDUCT-RXN)
   no enzyme is linked to this step in the database
2. 2 acetyl-CoA => acetoacetyl-CoA + coenzyme A (EC 2.3.1.9; ACETYL-COA-ACETYLTRANSFER-RXN)
   no enzyme is linked to this step in the database
3. n-butanoate + acetoacetyl-CoA => butanoyl-CoA + acetoacetate (EC 2.8.3.9; 2.8.3.9-RXN)
   no enzyme is linked to this step in the database
4. butanoyl-CoA + NAD(P)H + H+ => butanal + coenzyme A + NAD(P)+ (EC 1.2.1.57; BUTANAL-DEHYDROGENASE-RXN)
   enzyme: butanal dehydrogenase, encoded by SPD_1834; located in cytoplasm; evidence: computational, PMID 15189570
5. H+ + butanal + NADPH => n-butanol + NADP+ (EC 1.1.1; ENZRXN-201-RXN)
   enzyme: butanal reductase, encoded by SPD_1834; located in cytoplasm; evidence: computational, PMID 15189570
6. D-glyceraldehyde 3-phosphate + phosphate + NAD+ => H+ + 1,3-bisphospho-D-glycerate + NADH (EC 1.2.1.12; GAPOXNPHOSPHN-RXN)
   enzyme: glyceraldehyde-3-phosphate dehydrogenase, encoded by gap (SPD_1823); located in cytoplasm
7. 1,3-bisphospho-D-glycerate + ADP <=> 3-phospho-D-glycerate + ATP (EC 2.7.2.3; PHOSGLYPHOS-RXN)
   enzyme: phosphoglycerate kinase, encoded by pgk (SPD_0445); located in cytoplasm
8. 3-phospho-D-glycerate => 2-phospho-D-glycerate (EC 5.4.2.1; 3PGAREARR-RXN)
   enzyme: phosphoglyceromutase, encoded by gpmA (SPD_1468); located in cytoplasm
   enzyme: phosphoglycerate mutase family protein, encoded by SPD_0870, SPD_0222; located in cytoplasm
9. 2-phospho-D-glycerate => phosphoenolpyruvate + H2O (EC 4.2.1.11; 2PGADEHYDRAT-RXN)
   enzyme: phosphopyruvate hydratase, encoded by eno (SPD_1012); located in cytoplasm
10. pyruvate + ATP <=> H+ + phosphoenolpyruvate + ADP (EC 2.7.1.40; PEPDEPHOS-RXN)
   enzyme: pyruvate kinase, encoded by pyk (SPD_0790); located in cytoplasm
11. D-glyceraldehyde 3-phosphate <=> dihydroxyacetone phosphate (EC 5.3.1.1; TRIOSEPISOMERIZATION-RXN)
   enzyme: triosephosphate isomerase, encoded by tpiA (SPD_1404); located in cytoplasm
[glycerol degradation II]
12. glycerol + NAD+ => H+ + dihydroxyacetone + NADH (EC 1.1.1.6; GLYCDEH-RXN)
   enzyme: glycerol dehydrogenase, encoded by gldA (SPD_0237); located in cytoplasm
13. dihydroxyacetone + ATP => H+ + dihydroxyacetone phosphate + ADP (EC 2.7.1.29; GLYCERONE-KINASE-RXN)
   no enzyme is linked to this step in the database

Genes (12): SPD_1834, gap, pgk, gpmA, SPD_0870, SPD_0222, eno, pyk, tpiA, gldA, SPD_1126, SPD_1636

Identifier: PWY-7003
Pathway class: Generation of Precursor Metabolites and Energy
Sub-pathways: glycerol degradation II
Evidence: computational
